Pathway: Ribosome biogenesis in eukaryotes - Saccharomonospora xinjiangensis
KEGG pathway sacc03008
Organism: Saccharomonospora xinjiangensis (Prokaryotes > Bacteria > Actinomycetota > Saccharomonospora)
The steps and any description are KEGG's general ones. This genome's genes are matched to them by orthology.
Class: Genetic Information Processing > Translation

## Genes
rnc (EYD13_05150): Ribonuclease 3 [K03685; EC 3.1.26.3]
orn (EYD13_15800): Oligoribonuclease [K13288; EC 3.1.-.-]
